# Drug metabolism - other enzymes - Buteo buteo (common buzzard)
KEGG pathway bbut00983
Organism: Buteo buteo (common buzzard) (Eukaryotes > Animals > Birds > Accipitriformes)
Projected from a reference pathway through KEGG orthologs, so not all of it need apply to this organism.
Only part of this genome's gene assignments is listed here.
Class: Metabolism > Xenobiotics biodegradation and metabolism

Reactions
Capecitabine (JAN/USP/INN) => 5'-Deoxy-5-fluorocytidine. Capecitabine + H2O <=> 5'-Deoxy-5-fluorocytidine + 1-Pentanol + CO2 (R08220, EC 3.1.1.1). Catalysed by carboxylesterase 1: 142036249.
5'-Deoxy-5-fluorocytidine => Doxifluridine (JP19/INN). 5'-Deoxy-5-fluorocytidine + H2O <=> 5'-Deoxy-5-fluorouridine + Ammonia (R08221, EC 3.5.4.5). Catalysed by cytidine deaminase: CDA (142030941).
Doxifluridine (JP19/INN) => Fluorouracil (JP19/USP/INN). 5'-Deoxy-5-fluorouridine + Orthophosphate <=> 5-FU + 5-Deoxyribose-1-phosphate (R08222, EC 2.4.2.4). Catalysed by thymidine phosphorylase: TYMP (142030458).
Fluorouracil (JP19/USP/INN) => 5,6-Dihydro-5-fluorouracil. 5-FU + NADPH + H+ <=> 5,6-Dihydro-5-fluorouracil + NADP+ (R08226, EC 1.3.1.2). Catalysed by dihydropyrimidine dehydrogenase (NADP+): DPYD (142036031).
alpha-Fluoro-beta-ureidopropionic acid => alpha-Fluoro-beta-alanine. alpha-Fluoro-beta-ureidopropionic acid + H2O <=> alpha-Fluoro-beta-alanine + CO2 + Ammonia (R08228, EC 3.5.1.6). Catalysed by beta-ureidopropionase: UPB1 (142037344).
Fluorouracil (JP19/USP/INN) <=> 5-Fluorouridine. 5-FU + alpha-D-Ribose 1-phosphate <=> 5-Fluorouridine + Orthophosphate (R08229, EC 2.4.2.3). Catalysed by uridine phosphorylase: UPP1 (142028826), UPP2 (142030754).
5-Fluorouridine => 5-Fluorouridine monophosphate. 5-Fluorouridine + ATP <=> 5-Fluorouridine monophosphate + ADP (R08232, EC 2.7.1.48). Catalysed by uridine kinase: UCKL1 (142027286), UCK2 (142035880), 142040694, UCK1 (142044043).
5-Fluorouridine monophosphate => 5-Fluorouridine diphosphate. ATP + 5-Fluorouridine monophosphate <=> ADP + 5-Fluorouridine diphosphate (R11891, EC 2.7.4.14). Catalysed by UMP-CMP kinase: CMPK1 (142035197).
5-Fluorouridine diphosphate => 5-Fluorodeoxyuridine diphosphate. 5-Fluorodeoxyuridine diphosphate + Thioredoxin disulfide + H2O <=> 5-Fluorouridine diphosphate + Thioredoxin (R11893, EC 1.17.4.1). Catalysed by ribonucleoside-diphosphate reductase subunit M1: RRM1 (142041472); ribonucleoside-diphosphate reductase subunit M2: RRM2B (142029226), RRM2 (142041211).
5-Fluorodeoxyuridine diphosphate => 5-Fluorodeoxyuridine triphosphate. ATP + 5-Fluorodeoxyuridine diphosphate <=> ADP + 5-Fluorodeoxyuridine triphosphate (R11895, EC 2.7.4.6). Catalysed by nucleoside-diphosphate kinase: NME4 (142025656), NME3 (142025657), NME6 (142029647), NME7 (142033825), 142038730, 142038731.
5-Fluorodeoxyuridine triphosphate => 5-Fluorodeoxyuridine monophosphate. 5-Fluorodeoxyuridine triphosphate + H2O <=> 5-Fluorodeoxyuridine monophosphate + Diphosphate (R11896, EC 3.6.1.23). Catalysed by dUTP diphosphatase: DUT (142039071).
5-Fluorodeoxyuridine monophosphate => 5-Fluorodeoxyuridine diphosphate. ATP + 5-Fluorodeoxyuridine monophosphate <=> ADP + 5-Fluorodeoxyuridine diphosphate (R11892, EC 2.7.4.14). Catalysed by UMP-CMP kinase: CMPK1.
5-Fluorouridine diphosphate => 5-Fluorouridine triphosphate. ATP + 5-Fluorouridine diphosphate <=> ADP + 5-Fluorouridine triphosphate (R11894, EC 2.7.4.6). Catalysed by nucleoside-diphosphate kinase: NME4, NME3, NME6, NME7, 142038730, 142038731.
Fluorouracil (JP19/USP/INN) <=> Floxuridine (USP/INN). 5-FU + 2-Deoxy-D-ribose 1-phosphate <=> 5-Fluorodeoxyuridine + Orthophosphate (R08230, EC 2.4.2.4). Catalysed by thymidine phosphorylase: TYMP.
Floxuridine (USP/INN) => 5-Fluorodeoxyuridine monophosphate. 5-Fluorodeoxyuridine + ATP <=> 5-Fluorodeoxyuridine monophosphate + ADP (R08233, EC 2.7.1.21). Catalysed by thymidine kinase: TK2 (142036631), TK1 (142038404).
Fluorouracil (JP19/USP/INN) => 5-Fluorouridine monophosphate. 5-FU + 5-Phospho-alpha-D-ribose 1-diphosphate <=> 5-Fluorouridine monophosphate + Diphosphate (R08231, EC 2.4.2.10). Catalysed by uridine monophosphate synthetase: UMPS (142031414).
Mercaptopurine (INN) => 6-Thiourate. 6-Mercaptopurine + 2 H2O + 2 Oxygen <=> 6-Thiourate + 2 Hydrogen peroxide (R08235, EC 1.17.3.2). Catalysed by xanthine dehydrogenase/oxidase: XDH (142037862).
Mercaptopurine (INN) => 6-Methylmercaptopurine. 6-Mercaptopurine + S-Adenosyl-L-methionine <=> 6-Methylmercaptopurine + S-Adenosyl-L-homocysteine (R08236, EC 2.1.1.67). Catalysed by thiopurine S-methyltransferase: TPMT (142042493).
6-Methylmercaptopurine => 6-Methylthiopurine 5'-monophosphate ribonucleotide. 6-Methylmercaptopurine + 5-Phospho-alpha-D-ribose 1-diphosphate <=> 6-Methylthiopurine 5'-monophosphate ribonucleotide + Diphosphate (R08238, EC 2.4.2.8). Catalysed by hypoxanthine phosphoribosyltransferase: 142036246, HPRT1 (142043077).
Mercaptopurine (INN) => 6-Thioinosine-5'-monophosphate. 6-Mercaptopurine + 5-Phospho-alpha-D-ribose 1-diphosphate <=> 6-Thioinosine-5'-monophosphate + Diphosphate (R08237, EC 2.4.2.8). Catalysed by hypoxanthine phosphoribosyltransferase: 142036246, HPRT1.
6-Thioinosine-5'-monophosphate => 6-Methylthiopurine 5'-monophosphate ribonucleotide. 6-Thioinosine-5'-monophosphate + S-Adenosyl-L-methionine <=> 6-Methylthiopurine 5'-monophosphate ribonucleotide + S-Adenosyl-L-homocysteine (R08239, EC 2.1.1.67). Catalysed by thiopurine S-methyltransferase: TPMT.
6-Thioxanthine 5'-monophosphate => 6-Thioguanosine monophosphate. 6-Thioxanthine 5'-monophosphate + ATP + L-Glutamine + H2O <=> 6-Thioguanosine monophosphate + AMP + Diphosphate + L-Glutamate (R08244, EC 6.3.5.2). Catalysed by GMP synthase (glutamine-hydrolysing): GMPS (142032542).
6-Thioguanosine monophosphate => 6-Methylthioguanosine monophosphate. 6-Thioguanosine monophosphate + S-Adenosyl-L-methionine <=> 6-Methylthioguanosine monophosphate + S-Adenosyl-L-homocysteine (R08246, EC 2.1.1.67). Catalysed by thiopurine S-methyltransferase: TPMT.
6-Mercaptopurine ribonucleoside triphosphate => 6-Thioinosine-5'-monophosphate. 6-Mercaptopurine ribonucleoside triphosphate + H2O <=> 6-Thioinosine-5'-monophosphate + Diphosphate (R08243, EC 3.6.1.66). Catalysed by XTP/dITP diphosphohydrolase: ITPA (142035852).
Tioguanine (INN) => 6-Thioguanosine monophosphate. Thioguanine + 5-Phospho-alpha-D-ribose 1-diphosphate <=> 6-Thioguanosine monophosphate + Diphosphate (R08245, EC 2.4.2.8). Catalysed by hypoxanthine phosphoribosyltransferase: 142036246, HPRT1.
N-Acetylisoniazid => Isonicotinic acid + Acetylhydrazine. N-Acetylisoniazid + H2O <=> Acetylhydrazine + Isonicotinic acid (R08249, EC 3.1.1.1). Catalysed by carboxylesterase 1: 142036249.
Isoniazid (JP19/USP/INN) => Hydrazine + Isonicotinic acid. Isoniazid + H2O <=> Isonicotinic acid + Hydrazine (R08251, EC 3.1.1.1). Catalysed by carboxylesterase 1: 142036249.
Irinotecan (INN) => SN-38. Irinotecan + H2O <=> SN-38 + 1,4'-Bipiperidine-1'-carboxylic acid (R08255, EC 3.1.1.1). Catalysed by carboxylesterase 1: 142036249.
SN-38 => SN38 glucuronide. SN-38 + UDP-glucuronate <=> SN38 glucuronide + UDP (R08259, EC 2.4.1.17). Catalysed by glucuronosyltransferase: 142031308, 142031545, 142031597, 142033371.
SN38 glucuronide => SN-38. SN38 glucuronide + H2O <=> SN-38 + D-Glucuronate (R08260, EC 3.2.1.31). Catalysed by beta-glucuronidase: GUSB (142033039).
NPC => SN-38. NPC + H2O <=> SN-38 + 4-Amino-1-piperidinecarboxylic acid (R08258, EC 3.1.1.1). Catalysed by carboxylesterase 1: 142036249.
